ADP-L-glycero-beta-D-manno-heptose biosynthesis in Chloroherpeton thalassium ATCC 35110

Class: Nucleotide-sugar biosynthesis. Proteins placed by automatic annotation (unreviewed entries).

Sub-pathway: ADP-L-glycero-beta-D-manno-heptose from D-glycero-beta-D-manno-heptose 7-phosphate
Step 4 of 4: ADP-glyceromanno-heptose 6-epimerase (EC 5.1.3.20). Genes: hldD (Ctha_2542, B3QXS6)
  ADP-D-glycero-beta-D-manno-heptose = ADP-L-glycero-beta-D-manno-heptose [RHEA:17577]
